Organism: Prolemur simus. Proteins placed by automatic annotation (unreviewed entries).

Sub-pathway: N-acetyl-alpha-D-glucosamine 1-phosphate from alpha-D-glucosamine 6-phosphate (route I)
Step 1 of 2: glucosamine-phosphate N-acetyltransferase (EC 2.3.1.4). Genes: GNPNAT1 (A0A8C8Z5S0)
  D-glucosamine 6-phosphate + acetyl-CoA = N-acetyl-D-glucosamine 6-phosphate + CoA + H(+) [RHEA:10292]
Step 2 of 2: phosphoacetylglucosamine mutase (EC 5.4.2.3). Genes: PGM3 (A0A8C9ATY6)
  N-acetyl-alpha-D-glucosamine 1-phosphate = N-acetyl-D-glucosamine 6-phosphate [RHEA:23804]

Sub-pathway: alpha-D-glucosamine 6-phosphate from D-fructose 6-phosphate
Step 1 of 1: glucosamine-6-phosphate deaminase (EC 3.5.99.6). Genes: GNPDA1 (A0A8C9AEV1), GNPDA2 (A0A8C9AIZ1)
  alpha-D-glucosamine 6-phosphate + H2O = beta-D-fructose 6-phosphate + NH4(+) [RHEA:12172]
Step 1 of 1: glutamine--fructose-6-phosphate transaminase (isomerizing) (EC 2.6.1.16). Genes: GFPT2 (A0A8C8ZA73), GFPT1 (A0A8C8ZIV3)
  D-fructose 6-phosphate + L-glutamine = D-glucosamine 6-phosphate + L-glutamate [RHEA:13237]

Pathway: UDP-N-acetyl-alpha-D-glucosamine biosynthesis (nucleotide-sugar biosynthesis) in Prolemur simus.
